# RNA processing > pre-mRNA splicing > U2-type-intron-specific major spliceosome > U4/U6 small nuclear ribonucleoprotein particle (snRNP)

Organism: Carica papaya
Source: MapMan bin assignment (PLAZA 5.0)

RNA processing > pre-mRNA splicing > U2-type-intron-specific major spliceosome > U4/U6 small nuclear ribonucleoprotein particle (snRNP) > protein factor (PRPF3) (1):
- Cpa.g.sc1.306

RNA processing > pre-mRNA splicing > U2-type-intron-specific major spliceosome > U4/U6 small nuclear ribonucleoprotein particle (snRNP) > protein factor (PRPF4) (1):
Cpa.g.sc120.6

RNA processing > pre-mRNA splicing > U2-type-intron-specific major spliceosome > U4/U6 small nuclear ribonucleoprotein particle (snRNP) > protein factor (PRPF31) (1):
- Cpa.g.sc824.3

RNA processing > pre-mRNA splicing > U2-type-intron-specific major spliceosome > U4/U6 small nuclear ribonucleoprotein particle (snRNP) > protein factor (NHP2L1/SNU13) (2):
- Cpa.g.sc3.248
- Cpa.g.sc75.43

Identifier: 16.2.1.3
Parent bin: RNA processing > pre-mRNA splicing > U2-type-intron-specific major spliceosome
Child terms with annotated genes: RNA processing > pre-mRNA splicing > U2-type-intron-specific major spliceosome > U4/U6 small nuclear ribonucleoprotein particle (snRNP) > protein factor (PRPF3) (1); RNA processing > pre-mRNA splicing > U2-type-intron-specific major spliceosome > U4/U6 small nuclear ribonucleoprotein particle (snRNP) > protein factor (PRPF4) (1); RNA processing > pre-mRNA splicing > U2-type-intron-specific major spliceosome > U4/U6 small nuclear ribonucleoprotein particle (snRNP) > protein factor (PRPF31) (1); RNA processing > pre-mRNA splicing > U2-type-intron-specific major spliceosome > U4/U6 small nuclear ribonucleoprotein particle (snRNP) > protein factor (NHP2L1/SNU13) (2)
